Protein lipoylation via endogenous pathway in Okeania hirsuta

Class: Protein modification. Proteins placed by automatic annotation (unreviewed entries).

Sub-pathway: protein N(6)-(lipoyl)lysine from octanoyl-[acyl-carrier-protein]
Step 1 of 2: lipoyl(octanoyl) transferase (EC 2.3.1.181). Genes: lipB (D5R40_24805, A0A3N6NR17)
  octanoyl-[ACP] + L-lysyl-[protein] = N(6)-octanoyl-L-lysyl-[protein] + holo-[ACP] + H(+) [RHEA:17665]
Step 2 of 2: lipoyl synthase (EC 2.8.1.8). Genes: lipA (D5R40_05140, A0A3N6Q0H3), lipA (D5R40_05040, A0A3N6QRX3)
  [[Fe-S] cluster scaffold protein carrying a second [4Fe-4S](2+) cluster] + N(6)-octanoyl-L-lysyl-[protein] + 2 oxidized [2Fe-2S]-[ferredoxin] + 2 S-adenosyl-L-methionine + 4 H(+) = [[Fe-S] cluster scaffold protein] + N(6)-[(R)-dihydrolipoyl]-L-lysyl-[protein] + 4 Fe(3+) + 2 hydrogen sulfide + 2 5'-deoxyadenosine + 2 L-methionine + 2 reduced [2Fe-2S]-[ferredoxin] [RHEA:16585]
